RNA processing > pre-RNA splicing > U2-type-intron-specific major spliceosome > U1/U2/U4/U5-associated Sm accessory ribonucleoprotein complex > component Sm-D1
Arabidopsis thaliana, MapMan bin assignment (MapMan store resource 532)

Identifier: 16.1.1.6.2
Parent bin: RNA processing > pre-RNA splicing > U2-type-intron-specific major spliceosome > U1/U2/U4/U5-associated Sm accessory ribonucleoprotein complex

Genes assigned to this bin (2):
- AT3G07590 (Small nuclear ribonucleoprotein family protein)
- AT4G02840 (Small nuclear ribonucleoprotein family protein)
